# Redox homeostasis > thiol-based redox regulation > methionine sulfoxide reductase activities > methionine R-enantiomer sulfoxide reductase (MsrB)

Organism: Musa acuminata
Source: MapMan bin assignment (PLAZA 5.0)

Genes assigned to this bin (2):
- Ma06_g15170
- Ma08_g05830

Identifier: 10.4.4.2
Parent bin: Redox homeostasis > thiol-based redox regulation > methionine sulfoxide reductase activities
